Organism: Glycine max
Source: SoyCyc table of 20230103 (computationally predicted pathway/genome database)

Reactions in order:
1. lupeol + NADPH + dioxygen + H+ => betulin + NADP+ + H2O (EC 1.14.13)
   enzyme: enzyme, encoded by Glyma.08G026900, Glyma.08G128600, Glyma.08G243600, Glyma.05G220500, Glyma.05G166900, Glyma.05G170400
2. betulin + NADPH + H+ + dioxygen => betulinic aldehyde + NADP+ + 2 H2O (EC 1.14.19)
   enzyme: enzyme, encoded by Glyma.08G026900, Glyma.08G128600, Glyma.08G243600, Glyma.05G220500, Glyma.05G166900, Glyma.05G170400
3. betulinic aldehyde + NADPH + dioxygen => betulinate + NADP+ + H2O (EC 1.14.13)
   enzyme: enzyme, encoded by Glyma.08G026900, Glyma.08G128600, Glyma.08G243600, Glyma.05G220500, Glyma.05G166900, Glyma.05G170400

Genes (6): Glyma.08G026900, Glyma.08G128600, Glyma.08G243600, Glyma.05G220500, Glyma.05G166900, Glyma.05G170400

The pathway described above is: betulinate biosynthesis

Identifier: PWY-7067
Pathway class: Triterpenoid Biosynthesis
Linked pathways: lupeol -> lupeol biosynthesis
Evidence in the reference record: computational

Summary (from the reference record of this pathway):
Betulinate is a hydroxyl pentacyclic triterpenoic acid that occurs naturally in many plants. As many other triterpenoids betulinate (betulinic acid) has been reported to exhibit a variety of pharmacological effects such as cytotoxic activity [PMID 18835348], activation of insulin secretion in pancreatic β-cells [PMID 14733500], anti-human immunodeficiency virus (HIV) activities [PMID 19520182] and antitumor activity [PMID 20075711] by inducing apoptosis in tumor cells [PMID 15802021]. The cyclization of 2,3-oxidosqualene to form lupeol in this pathway is catalyzed by a oxidosqualene cyclase (lupeol synthase) (see lupeol biosynthesis). A microsomal cytochrome P450-dependent oxidase (CYP716A12) catalyzes a series of oxidation reactions at C-28 of the lupeol backbone which results in the formation of betulinate through the intermediates betulin and probably betulinic aldehyde. The multifunctional lupeol 28-oxidase (CYP716A12) was not only able to carry out the three sequential oxidation steps from lupeol towards betulinate but was also found to catalyze the three-step-oxidation of both α-amyrin to form ursolate (acting as α-amyrin 28-oxidase, see ursolate biosynthesis) and β-amyrin to biosynthesize oleanolate (acting as β-amyrin 28-oxidase, see oleanolate biosynthesis) [PMID 22039103]. Besides the multifunctional Medicago lupeol 28-oxidase another cytochrome P450-dependent oxidase (CYP716A15) has been identified in Vitis vinifera through coexpression analysis and shown to catalyze the same series of oxidations on C-28 of the lupeol core structure to form betulinate [PMID 22039103]. Such multifunctional cytochrome P450's functionalizing substrate backbones with a series of oxidative steps have also been reported in the formation of another triterpenoid, i.e. glycyrrhetinate (see glycyrrhetinate biosynthesis) where β-amyrin 11-oxidase (CYP88D6) and 11-oxo-β-amyrin 30-oxidase (CYP72A154) have been shown to carry out a sequential two (on C-11) and three-step substrate oxidation (on C-30), respectively [PMID 18779566] [PMID 22128119].
